# Glycerolipid metabolism - Prochlorococcus marinus MIT 9303
KEGG pathway pmf00561
Organism: Prochlorococcus marinus MIT 9303 (Prokaryotes > Bacteria > Cyanobacteriota > Prochlorococcus)
The steps and any description are KEGG's general ones. This genome's genes are matched to them by orthology.
Class: Metabolism > Lipid metabolism

[Sulfoquinovosyldiacylglycerol (SQDG) biosynthesis, glucose-1P => SQDG (module M01048, complete in this genome)]
(1) D-Glucose 1-phosphate => UDP-glucose. UTP + D-Glucose 1-phosphate <=> Diphosphate + UDP-glucose (R00289, EC 2.7.7.9). Catalysed by UTP---glucose-1-phosphate uridylyltransferase: P9303_26731.
(2) UDP-glucose => UDP-6-sulfoquinovose. UDP-glucose + Sulfite <=> UDP-6-sulfoquinovose + H2O (R05775, EC 3.13.1.1). Catalysed by UDP-sulfoquinovose synthase: sqdB (P9303_00511).
(3) UDP-6-sulfoquinovose + 1,2-Diacyl-sn-glycerol => Sulfoquinovosyldiacylglycerol. UDP-6-sulfoquinovose + 1,2-Diacyl-sn-glycerol <=> Sulfoquinovosyldiacylglycerol + UDP (R06867). Catalysed by sulfoquinovosyltransferase: P9303_00501.

[Acylglycerol degradation (module M00098, partly present)]
(1) Triacylglycerol => 1,2-Diacyl-sn-glycerol. Triacylglycerol + H2O <=> 1,2-Diacyl-sn-glycerol + Fatty acid (R02250, EC 3.1.1.3). Catalysed by triacylglycerol lipase: P9303_18471.
(2) 1,2-Diacyl-sn-glycerol => 1-Acylglycerol. 1,2-Diacyl-sn-glycerol + H2O <=> 1-Acylglycerol + Fatty acid (R02687, EC 3.1.1.3). Catalysed by triacylglycerol lipase: P9303_18471.
(3) 1-Acylglycerol => Glycerol. Reaction R01351. No gene is listed for this step.

[Further reactions]
* 1-Acyl-sn-glycerol 3-phosphate => Phosphatidate. Phosphatidate + CoA <=> 1-Acyl-sn-glycerol 3-phosphate + Acyl-CoA (R02241, EC 2.3.1.51). Catalysed by 1-acyl-sn-glycerol-3-phosphate acyltransferase: P9303_26571.
* Acyl phosphate + sn-Glycerol 3-phosphate => 1-Acyl-sn-glycerol 3-phosphate. Acyl phosphate + sn-Glycerol 3-phosphate <=> 1-Acyl-sn-glycerol 3-phosphate + Orthophosphate (R12241, EC 2.3.1.275). Catalysed by acyl phosphate:glycerol-3-phosphate acyltransferase: P9303_05631.
* 1,2-Diacyl-sn-glycerol => Phosphatidate. ATP + 1,2-Diacyl-sn-glycerol <=> ADP + Phosphatidate (R02240, EC 2.7.1.107). Catalysed by diacylglycerol kinase (ATP): dgkA (P9303_27411).
* 1,2-Diacyl-sn-glycerol => 3-D-Glucosyl-1,2-diacylglycerol. UDP-glucose + 1,2-Diacyl-sn-glycerol <=> UDP + 3-D-Glucosyl-1,2-diacylglycerol (R02689, EC 2.4.1.336). Catalysed by 1,2-diacylglycerol 3-beta-glucosyltransferase: P9303_00631.
* 3-D-Glucosyl-1,2-diacylglycerol <=> 1,2-Diacyl-3-beta-D-galactosyl-sn-glycerol (R11080, EC 5.1.3.34). Catalysed by monoglucosyldiacylglycerol epimerase: P9303_06851.
* D-Glyceraldehyde <=> D-Glycerate. D-Glyceraldehyde + NAD+ + H2O <=> D-Glycerate + NADH + H+ (R01752, EC 1.2.1.3). Catalysed by aldehyde dehydrogenase (NAD+): P9303_21711.
* D-Glycerate => 3-Phospho-D-glycerate. ATP + D-Glycerate <=> ADP + 3-Phospho-D-glycerate (R01514, EC 2.7.1.31). Catalysed by D-glycerate 3-kinase: P9303_14561.
* Acyl-[acyl-carrier protein] => Acyl phosphate. Acyl-[acyl-carrier protein] + Orthophosphate <=> Acyl phosphate + Acyl-carrier protein (R12240, EC 2.3.1.274). Catalysed by phosphate acyltransferase: plsX (P9303_26541).

[Modules complete in this genome]
* Sulfoquinovosyldiacylglycerol (SQDG) biosynthesis, glucose-1P => SQDG (M01048)
